Glycogen biosynthesis in Rubrobacter marinus

Class: Glycan biosynthesis. Proteins placed by automatic annotation (unreviewed entries).

Member: maltokinase (EC 2.7.1.175); maltose alpha-D-glucosyltransferase (EC 5.4.99.16). Genes: treS (GBA65_02835, A0A6G8PUS4)
  D-maltose + ATP = alpha-maltose 1-phosphate + ADP + H(+) [RHEA:31915]
  D-maltose = alpha,alpha-trehalose [RHEA:15145]
Other members. Genes: glgB (GBA65_02840, A0A6G8PUE3)
